# Selenocompound metabolism - Fervidibacillus halotolerans
KEGG pathway fhl00450
Organism: Fervidibacillus halotolerans (Prokaryotes > Bacteria > Bacilli > Fervidibacillus)
Projected from a reference pathway through KEGG orthologs, so not all of it need apply to this organism.
Only part of this genome's gene assignments is listed here.
Class: Metabolism > Metabolism of other amino acids

[Reactions]
L-Selenomethionine => Methaneselenol. L-Selenomethionine + H2O <=> Methaneselenol + Ammonia + 2-Oxobutanoate (R04770, EC 4.4.1.11). Catalysed by methionine-gamma-lyase: megL (OE105_13340).
L-Selenomethionine => Selenomethionyl-tRNA(Met). ATP + L-Selenomethionine + tRNA(Met) <=> AMP + Diphosphate + Selenomethionyl-tRNA(Met) (R04773, EC 6.1.1.10). Catalysed by methionyl-tRNA synthetase: metG (OE105_12365).
Selenite => Hydrogen selenide. Hydrogen selenide + 3 NADP+ + 3 H2O <=> Selenite + 3 NADPH + 5 H+ (R03596, EC 1.8.1.9). Catalysed by thioredoxin reductase (NADPH): trxB (OE105_10230).
Methylselenic acid => Methaneselenol. 2 NADPH + 2 H+ + Methylselenic acid <=> 2 NADP+ + 2 H2O + Methaneselenol (R09372, EC 1.8.1.9). Catalysed by thioredoxin reductase (NADPH): trxB.
